UDP-alpha-D-glucuronate biosynthesis in Helicoverpa armigera

Class: Nucleotide-sugar biosynthesis. Proteins placed by automatic annotation (unreviewed entries).

Sub-pathway: UDP-alpha-D-glucuronate from UDP-alpha-D-glucose
Step 1 of 1: UDP-glucose 6-dehydrogenase (EC 1.1.1.22). Genes: HaOG214504 (B5X24_HaOG214504, A0A2W1B998)
  UDP-alpha-D-glucose + 2 NAD(+) + H2O = UDP-alpha-D-glucuronate + 2 NADH + 3 H(+) [RHEA:23596]
